L-threonine biosynthesis in Chitinophaga agrisoli

Class: Amino-acid biosynthesis. Proteins placed by automatic annotation (unreviewed entries).

Sub-pathway: L-threonine from L-aspartate
Step 1 of 5: aspartate kinase (EC 2.7.2.4). Genes: F0L74_30355 (A0A5B2VQE1), F0L74_11215 (A0A5B2VWU9)
  L-aspartate + ATP = 4-phospho-L-aspartate + ADP [RHEA:23776]
Step 1 of 5: aspartate kinase (EC 2.7.2.4); homoserine dehydrogenase (EC 1.1.1.3). Genes: thrA (F0L74_11405, A0A5B2VWI4)
  L-aspartate + ATP = 4-phospho-L-aspartate + ADP [RHEA:23776]
  L-homoserine + NAD(+) = L-aspartate 4-semialdehyde + NADH + H(+) [RHEA:15757]
  L-homoserine + NADP(+) = L-aspartate 4-semialdehyde + NADPH + H(+) [RHEA:15761]
Step 2 of 5: aspartate-semialdehyde dehydrogenase (EC 1.2.1.11). Genes: asd (F0L74_02035, A0A5B2W2R1)
  L-aspartate 4-semialdehyde + phosphate + NADP(+) = 4-phospho-L-aspartate + NADPH + H(+) [RHEA:24284]
Step 3 of 5: homoserine dehydrogenase (EC 1.1.1.3). Genes: F0L74_18765 (A0A5B2VQ61)
  L-homoserine + NADP(+) = L-aspartate 4-semialdehyde + NADPH + H(+) [RHEA:15761]
Step 4 of 5: homoserine kinase (EC 2.7.1.39). Genes: thrB (F0L74_11410, A0A5B2VVL6)
  L-homoserine + ATP = O-phospho-L-homoserine + ADP + H(+) [RHEA:13985]
Step 5 of 5: threonine synthase (EC 4.2.3.1). Genes: thrC (F0L74_11415, A0A5B2VY81)
  O-phospho-L-homoserine + H2O = L-threonine + phosphate [RHEA:10840]
